Isopentenyl diphosphate biosynthesis via DXP pathway in Mesobaculum littorinae

Class: Isoprenoid biosynthesis. Proteins placed by automatic annotation (unreviewed entries).

Sub-pathway: isopentenyl diphosphate from 1-deoxy-D-xylulose 5-phosphate
Step 1 of 6: 1-deoxy-D-xylulose-5-phosphate reductoisomerase (EC 1.1.1.267). Genes: dxr (EKE94_02305, A0A438ALQ2)
  2-C-methyl-D-erythritol 4-phosphate + NADP(+) = 1-deoxy-D-xylulose 5-phosphate + NADPH + H(+) [RHEA:13717]
Step 3 of 6: 4-(cytidine 5'-diphospho)-2-C-methyl-D-erythritol kinase (EC 2.7.1.148). Genes: ispE (EKE94_09960, A0A438AGG6)
  4-CDP-2-C-methyl-D-erythritol + ATP = 4-CDP-2-C-methyl-D-erythritol 2-phosphate + ADP + H(+) [RHEA:18437]
Step 4 of 6: 2-C-methyl-D-erythritol 2,4-cyclodiphosphate synthase (EC 4.6.1.12); 2-C-methyl-D-erythritol 4-phosphate cytidylyltransferase (EC 2.7.7.60). Genes: ispDF (EKE94_04045, A0A438AMY9)
  4-CDP-2-C-methyl-D-erythritol 2-phosphate = 2-C-methyl-D-erythritol 2,4-cyclic diphosphate + CMP [RHEA:23864]
  2-C-methyl-D-erythritol 4-phosphate + CTP + H(+) = 4-CDP-2-C-methyl-D-erythritol + diphosphate [RHEA:13429]
Step 5 of 6: (E)-4-hydroxy-3-methylbut-2-enyl-diphosphate synthase (flavodoxin) (EC 1.17.7.3). Genes: ispG (EKE94_03695, A0A438AMG8)
  (2E)-4-hydroxy-3-methylbut-2-enyl diphosphate + oxidized [flavodoxin] + H2O + 2 H(+) = 2-C-methyl-D-erythritol 2,4-cyclic diphosphate + reduced [flavodoxin] [RHEA:43604]
Step 6 of 6: 4-hydroxy-3-methylbut-2-enyl diphosphate reductase (EC 1.17.7.4). Genes: ispH (EKE94_13185, A0A438AFK9)
  dimethylallyl diphosphate + 2 oxidized [2Fe-2S]-[ferredoxin] + H2O = (2E)-4-hydroxy-3-methylbut-2-enyl diphosphate + 2 reduced [2Fe-2S]-[ferredoxin] + 2 H(+) [RHEA:24825]
  isopentenyl diphosphate + 2 oxidized [2Fe-2S]-[ferredoxin] + H2O = (2E)-4-hydroxy-3-methylbut-2-enyl diphosphate + 2 reduced [2Fe-2S]-[ferredoxin] + 2 H(+) [RHEA:24488]
